Iron-sulfur cluster biosynthesis in Methanocella conradii HZ254

Class: Cofactor biosynthesis. Proteins placed by automatic annotation (unreviewed entries).

Member: cysteine desulfurase (EC 2.8.1.7). Genes: iscS (Mtc_1595, H8I7U7)
  (sulfur carrier)-H + L-cysteine = (sulfur carrier)-SH + L-alanine [RHEA:43892]
